# Sulfoquinovose metabolism - Cannabis sativa (hemp)
KEGG pathway csav00566
Organism: Cannabis sativa (hemp) (Eukaryotes > Plants > Eudicots > Hemp family)
Genes are placed on KEGG's reference pathway by orthology. The organism may not use every step.
Only part of this genome's gene assignments is listed here.

[Sulfoquinovosyldiacylglycerol (SQDG) biosynthesis, glucose-1P => SQDG (module M01048, complete in this genome)]
1) D-Glucose 1-phosphate => UDP-glucose. UTP + D-Glucose 1-phosphate <=> Diphosphate + UDP-glucose (R00289, EC 2.7.7.9). Catalysed by UTP---glucose-1-phosphate uridylyltransferase: 115705080.
2) UDP-glucose => UDP-6-sulfoquinovose. UDP-glucose + Sulfite <=> UDP-6-sulfoquinovose + H2O (R05775, EC 3.13.1.1). Catalysed by UDP-sulfoquinovose synthase: 115707000.
3) UDP-6-sulfoquinovose + 1,2-Diacyl-sn-glycerol => Sulfoquinovosyldiacylglycerol. UDP-6-sulfoquinovose + 1,2-Diacyl-sn-glycerol <=> Sulfoquinovosyldiacylglycerol + UDP (R06867). Catalysed by sulfoquinovosyltransferase: 115697608.

[Further reactions]
- (2R)-3-Sulfolactate <=> 3-Sulfopyruvate. (2R)-3-Sulfolactate + NAD+ <=> 3-Sulfopyruvate + NADH + H+ (R07136, EC 1.1.1.37). Catalysed by malate dehydrogenase: 115708841, 115723449; malate dehydrogenase: 115697281, 115704224, 115712229, 115723265, 133031648.

[Modules complete in this genome]
- Sulfoquinovosyldiacylglycerol (SQDG) biosynthesis, glucose-1P => SQDG (M01048)
